Pathway: Fructose and mannose metabolism - Persicimonas caeni
KEGG pathway pcay00051
Organism: Persicimonas caeni (Prokaryotes > Bacteria > Deltaproteobacteria > Persicimonas)
Projected from a reference pathway through KEGG orthologs, so not all of it need apply to this organism.
Class: Metabolism > Carbohydrate metabolism

GDP-Man biosynthesis, Fru-6P => GDP-Man (module M01000, complete in this genome):
1. D-Fructose 6-phosphate <=> D-Mannose 6-phosphate. D-Mannose 6-phosphate <=> D-Fructose 6-phosphate (R00772, EC 5.3.1.8). Catalysed by mannose-6-phosphate isomerase: FRD00_24290.
2. D-Mannose 6-phosphate <=> D-Mannose 1-phosphate (R01818, EC 5.4.2.8). Catalysed by phosphomannomutase / phosphoglucomutase: FRD00_18935.
3. D-Mannose 1-phosphate => GDP-mannose. GTP + D-Mannose 1-phosphate <=> Diphosphate + GDP-mannose (R00885, EC 2.7.7.13). Catalysed by mannose-1-phosphate guanylyltransferase: FRD00_00250; mannose-1-phosphate guanylyltransferase: FRD00_00365.

GDP-L-Fuc biosynthesis, GDP-Man => GDP-L-Fuc (module M01016, complete in this genome):
1. GDP-mannose => GDP-4-dehydro-6-deoxy-D-mannose. GDP-mannose <=> GDP-4-dehydro-6-deoxy-D-mannose + H2O (R00888, EC 4.2.1.47). Catalysed by GDPmannose 4,6-dehydratase: gmd (FRD00_13350).
2. GDP-4-dehydro-6-deoxy-D-mannose => GDP-L-fucose. GDP-L-fucose + NADP+ <=> GDP-4-dehydro-6-deoxy-D-mannose + NADPH + H+ (R05692, EC 1.1.1.271). Catalysed by GDP-L-fucose synthase: FRD00_13345.

Further reactions:
  D-Fructose => D-Fructose 6-phosphate. ATP + D-Fructose <=> ADP + D-Fructose 6-phosphate (R00760, EC 2.7.1.4). Catalysed by fructokinase: FRD00_20060.
  D-Fructose 6-phosphate => D-Fructose 1,6-bisphosphate. ATP + D-Fructose 6-phosphate <=> ADP + D-Fructose 1,6-bisphosphate (R00756, EC 2.7.1.11). Catalysed by ATP-dependent phosphofructokinase / diphosphate-dependent phosphofructokinase: FRD00_04805, FRD00_06515.
  D-Fructose 6-phosphate <=> D-Fructose 1,6-bisphosphate. Diphosphate + D-Fructose 6-phosphate <=> Orthophosphate + D-Fructose 1,6-bisphosphate (R00764, EC 2.7.1.90). Catalysed by ATP-dependent phosphofructokinase / diphosphate-dependent phosphofructokinase: FRD00_04805, FRD00_06515.
  D-Fructose 1,6-bisphosphate <=> D-Glyceraldehyde 3-phosphate. D-Fructose 1,6-bisphosphate <=> Glycerone phosphate + D-Glyceraldehyde 3-phosphate (R01068, EC 4.1.2.13). Catalysed by fructose-bisphosphate aldolase, class I: FRD00_21955.
  D-Glyceraldehyde 3-phosphate <=> Glycerone phosphate (R01015, EC 5.3.1.1). Catalysed by triosephosphate isomerase (TIM): FRD00_13535.
  D-Fructose 1-phosphate <=> Glycerone phosphate + D-Glyceraldehyde (R02568, EC 4.1.2.13). Catalysed by fructose-bisphosphate aldolase, class I: FRD00_21955.
  1,4-beta-D-Mannan => D-Mannose. 1,4-beta-D-Mannan + (n-1) H2O <=> n D-Mannose (R01332, EC 3.2.1.78). Catalysed by mannan endo-1,4-beta-mannosidase: FRD00_24980.
  D-Allose 6-phosphate <=> D-Allulose 6-phosphate (R09030, EC 5.3.1.6). Catalysed by ribose 5-phosphate isomerase B: rpiB (FRD00_24375).

Modules complete in this genome:
  GDP-L-Fuc biosynthesis, GDP-Man => GDP-L-Fuc (M01016)
  GDP-Man biosynthesis, Fru-6P => GDP-Man (M01000)
